L-leucine biosynthesis in Noviherbaspirillum saxi

Class: Amino-acid biosynthesis. Proteins placed by automatic annotation (unreviewed entries).

Sub-pathway: L-leucine from 3-methyl-2-oxobutanoate
Step 1 of 4: 2-isopropylmalate synthase (EC 2.3.3.13). Genes: leuA (D3871_10065, A0A3A3FU73), leuA (D3871_06395, A0A3A3FVL8)
  3-methyl-2-oxobutanoate + acetyl-CoA + H2O = (2S)-2-isopropylmalate + CoA + H(+) [RHEA:21524]
Step 2 of 4: 3-isopropylmalate dehydratase (EC 4.2.1.33). Genes: leuC (D3871_26590, A0A3A3FI54), leuC (D3871_26975, A0A3A3FIB7), leuD (D3871_26595, A0A3A3FLG6), leuD (D3871_26980, A0A3A3FLN7), leuC (D3871_10325, A0A3A3FZG7), leuD (D3871_10315, A0A3A3G9M2)
  (2R,3S)-3-isopropylmalate = (2S)-2-isopropylmalate [RHEA:32287]
Step 3 of 4: 3-isopropylmalate dehydrogenase (EC 1.1.1.85). Genes: leuB (D3871_10310, A0A3A3FUA6)
  (2R,3S)-3-isopropylmalate + NAD(+) = 4-methyl-2-oxopentanoate + CO2 + NADH [RHEA:32271]
Step 4 of 4: branched-chain-amino-acid transaminase (EC 2.6.1.42). Genes: ilvE (D3871_04660, A0A3A3FUK9)
  L-isoleucine + 2-oxoglutarate = (S)-3-methyl-2-oxopentanoate + L-glutamate [RHEA:24801]
  L-valine + 2-oxoglutarate = 3-methyl-2-oxobutanoate + L-glutamate [RHEA:24813]
  L-leucine + 2-oxoglutarate = 4-methyl-2-oxopentanoate + L-glutamate [RHEA:18321]
